UMP biosynthesis via de novo pathway in Loigolactobacillus rennini DSM 20253

Class: Pyrimidine metabolism. Proteins placed by automatic annotation (unreviewed entries).

Sub-pathway: (S)-dihydroorotate from bicarbonate
Step 1 of 3: carbamoyl-phosphate synthase (glutamine-hydrolyzing) (EC 6.3.5.5); glutaminase (EC 3.5.1.2). Genes: carA (FC24_GL000792, A0A0R2D4Z0)
  hydrogencarbonate + L-glutamine + 2 ATP + H2O = carbamoyl phosphate + L-glutamate + 2 ADP + phosphate + 2 H(+) [RHEA:18633]
  L-glutamine + H2O = L-glutamate + NH4(+) [RHEA:15889]
Step 2 of 3: aspartate carbamoyltransferase (EC 2.1.3.2). Genes: pyrB (FC24_GL001480, A0A0R2D6X0)
  carbamoyl phosphate + L-aspartate = N-carbamoyl-L-aspartate + phosphate + H(+) [RHEA:20013]
Step 3 of 3: dihydroorotase (EC 3.5.2.3). Genes: pyrC (FC24_GL001479, A0A0R2DC15)
  (S)-dihydroorotate + H2O = N-carbamoyl-L-aspartate + H(+) [RHEA:24296]

Sub-pathway: orotate from (S)-dihydroorotate (NAD(+) route)
Step 1 of 1: dihydroorotate dehydrogenase (NAD(+)) (EC 1.3.1.14). Genes: pyrD (FC24_GL001477, A0A0R2D147)
  (S)-dihydroorotate + NAD(+) = orotate + NADH + H(+) [RHEA:13513]
  (S)-dihydroorotate + A = orotate + AH2 [RHEA:18073]

Sub-pathway: UMP from orotate
Step 1 of 2: orotate phosphoribosyltransferase (EC 2.4.2.10). Genes: pyrE (FC24_GL001475, A0A0R2D0B5)
  orotidine 5'-phosphate + diphosphate = orotate + 5-phospho-alpha-D-ribose 1-diphosphate [RHEA:10380]
Step 2 of 2: orotidine-5'-phosphate decarboxylase (EC 4.1.1.23). Genes: pyrF (FC24_GL001476, A0A0R2D165)
  orotidine 5'-phosphate + H(+) = UMP + CO2 [RHEA:11596]
